Pathway: Nitrogen metabolism - Photobacterium gaetbulicola
KEGG pathway pgb00910
Organism: Photobacterium gaetbulicola (Prokaryotes > Bacteria > other Gammaproteobacteria > Photobacterium)
Derived from the reference map by orthology, which does not show that the pathway is active here.
Class: Metabolism > Energy metabolism

The biological process of the nitrogen cycle is a complex interplay among different microorganisms catalyzing different reactions, where nitrogen is found in various oxidation states ranging from +5 in nitrate to -3 in ammonia. The core nitrogen cycle involves four reduction pathways and two oxidation pathways. Nitrogen fixation is the process of reducing atmospheric molecular nitrogen to ammonia, a biologically useful reduced form incorporated into amino acids and other vital compounds. The ability of fixing atmospheric nitrogen by the nitrogenase enzyme complex is present in restricted prokaryotes (diazotrophs). The other reduction pathways are assimilatory nitrate reduction and dissimilatory nitrate reduction both for conversion to ammonia, and denitrification. Denitrification is a respiration in which nitrate or nitrite is reduced as a terminal electron acceptor under low oxygen or anoxic conditions, producing gaseous nitrogen compounds (N2, NO and N2O) to the atmosphere. The two oxidation pathways are nitrification and anaerobic ammonium oxidation (anammox). Nitrification is the oxidation of ammonia (NH3) with oxygen into nitrite followed by the oxidation of nitrite into nitrate. The first step is performed by ammonia-oxidizing microorganisms (e.g., Nitrosomonas and Nitrosococcus) and the second step by nitrite-oxidizing microorganisms (e.g., Nitrobacter). Anammox is a biochemical process of oxidizing ammonium (NH4+) into dinitrogen gas (N2) using nitrite as an electron acceptor. It occurs in the anammoxosome, a membrane bound compartment inside the cytoplasm, of anammox bacteria (e.g., Planctomycetes).

Dissimilatory nitrate reduction, nitrate => ammonia (module M00530, complete in this genome):
1) Nitrate => Nitrite. Nitrite + Acceptor + H2O <=> Nitrate + Reduced acceptor (R00798, EC 1.7.99.-). Catalysed by assimilatory nitrate reductase catalytic subunit: H744_2c2741; nitrate reductase (cytochrome): H744_1c1454, H744_2c2184, H744_2c2965; nitrate reductase (cytochrome), electron transfer subunit: H744_1c1451, H744_2c2183, H744_2c2964. Alternatively: 2 Ferrocytochrome + Nitrate <=> 2 Ferricytochrome + Nitrite + H2O (R03071, EC 1.9.6.1). Catalysed by nitrate reductase (cytochrome): H744_1c1454, H744_2c2184, H744_2c2965.
2) Nitrite => Ammonia. Ammonia + 3 NAD+ + 2 H2O <=> Nitrite + 3 NADH + 3 H+ (R00787, EC 1.7.1.15). Catalysed by nitrite reductase (NADH) large subunit: H744_2c1657, H744_2c2739; nitrite reductase (NADH) small subunit: H744_2c1656, H744_2c2738. Alternatively: Ammonia + 2 H2O + 6 Ferricytochrome c <=> Nitrite + 6 Ferrocytochrome c + 6 H+ (R05712, EC 1.7.2.2). Catalysed by nitrite reductase (cytochrome c-552): H744_2c2457.

Further reactions:
Nitrogen => Ammonia. 16 ATP + Nitrogen + 8 Reduced ferredoxin + 8 H+ + 16 H2O <=> 16 Orthophosphate + 16 ADP + 8 Oxidized ferredoxin + 2 Ammonia + Hydrogen (R05185, EC 1.18.6.1). Catalysed by nitrogenase iron protein NifH: H744_2c2544.
Carbamoyl phosphate => Carbamate. ATP + Carbamate <=> ADP + Carbamoyl phosphate (R01395, EC 2.7.2.2). Catalysed by carbamate kinase: H744_1c0256, H744_1c1503, H744_2c1682, H744_2c2519, H744_2c3310.
Ammonia => L-Glutamine. ATP + L-Glutamate + Ammonia <=> ADP + Orthophosphate + L-Glutamine (R00253, EC 6.3.1.2). Catalysed by glutamine synthetase: H744_1c1241, H744_2c0198.
L-Glutamate <=> Ammonia. L-Glutamate + NAD+ + H2O <=> 2-Oxoglutarate + Ammonia + NADH + H+ (R00243, EC 1.4.1.2, 1.4.1.3). Catalysed by glutamate dehydrogenase (NAD(P)+): H744_1c0790; glutamate dehydrogenase: H744_2c1955.
L-Glutamate <=> Ammonia. L-Glutamate + NADP+ + H2O <=> 2-Oxoglutarate + Ammonia + NADPH + H+ (R00248, EC 1.4.1.13, 1.4.1.3). Catalysed by glutamate dehydrogenase (NAD(P)+): H744_1c0790; glutamate synthase (NADPH) large chain: H744_2c3250, H744_2c3252; glutamate synthase (NADPH) small chain: H744_2c2514, H744_2c3251, H744_2c3253.
L-Glutamine => L-Glutamate. 2 L-Glutamate + NADP+ <=> L-Glutamine + 2-Oxoglutarate + NADPH + H+ (R00114, EC 1.4.1.13). Catalysed by glutamate synthase (NADPH) large chain: H744_2c3250, H744_2c3252; glutamate synthase (NADPH) small chain: H744_2c2514, H744_2c3251, H744_2c3253.
CO2 => HCO3-. HCO3- + H+ <=> CO2 + H2O (R10092, EC 4.2.1.1). Catalysed by carbonic anhydrase: H744_1c0587, H744_2c0738; carbonic anhydrase: H744_2c0072.
Hydroxylamine => Ammonia. Ammonia + NAD+ + H2O <=> Hydroxylamine + NADH + H+ (R00143, EC 1.7.99.1). Catalysed by hydroxylamine reductase: H744_2c1370.

Other genes on the map:
H744_2c2737: nitrate transporter [K02575]

Modules complete in this genome:
Dissimilatory nitrate reduction, nitrate => ammonia (M00530)
